Organism: Ictalurus furcatus. Proteins placed by automatic annotation (unreviewed entries).

Member: aldose 1-epimerase (EC 5.1.3.3). Genes: GALM (E3TCZ2)
  alpha-D-glucose = beta-D-glucose [RHEA:10264]
  alpha-D-galactose = beta-D-galactose [RHEA:28675]

Pathway: hexose metabolism (carbohydrate metabolism) in Ictalurus furcatus.
